# Valine, leucine and isoleucine biosynthesis - Bombus terrestris (buff-tailed bumblebee)
KEGG pathway bter00290
Organism: Bombus terrestris (buff-tailed bumblebee) (Eukaryotes > Animals > Insects > Hymenoptera)
Genes are placed on KEGG's reference pathway by orthology. The organism may not use every step.
Class: Metabolism > Amino acid metabolism

## Reactions
3-Methyl-2-oxobutanoic acid => L-Valine. L-Valine + 2-Oxoglutarate <=> 3-Methyl-2-oxobutanoic acid + L-Glutamate (R01214, EC 2.6.1.42). Catalysed by branched-chain amino acid aminotransferase: Bcat (100645782).
(S)-3-Methyl-2-oxopentanoic acid => L-Isoleucine. L-Isoleucine + 2-Oxoglutarate <=> (S)-3-Methyl-2-oxopentanoic acid + L-Glutamate (R02199, EC 2.6.1.42). Catalysed by branched-chain amino acid aminotransferase: Bcat.
L-Threonine => 2-Oxobutanoate. L-Threonine <=> 2-Oxobutanoate + Ammonia (R00996, EC 4.3.1.19). Catalysed by threonine dehydratase: 100645443.
L-Leucine <=> 4-Methyl-2-oxopentanoate. L-Leucine + 2-Oxoglutarate <=> 4-Methyl-2-oxopentanoate + L-Glutamate (R01090, EC 2.6.1.42). Catalysed by branched-chain amino acid aminotransferase: Bcat.
